Monobactam biosynthesis - Melampsora larici-populina
KEGG pathway mlr00261
Organism: Melampsora larici-populina (Eukaryotes > Fungi > Basidiomycetes > Pucciniomycetes)
Genes are placed on KEGG's reference pathway by orthology. The organism may not use every step.
Class: Metabolism > Biosynthesis of other secondary metabolites

Monobactams are beta-lactam antibiotics containing a monocyclic beta-lactam nucleus, which is structurally different from penicillin and cephalosporin core structures with another fused ring. This diagram shows biosynthesis of nocardicin A, a naturally occurring monobactam, via the pentapeptide formed by condensation of L-4-hydroxyphenylglycine (L-pHPG), L-arginine and L-serine. Other naturally occurring monobactams are also shown but the biosynthetic pathway is not yet fully characterized. Sulfazecin and other 3-aminomonobactamic acid derivatives are derived from serine or threonine, and tabtoxinine-beta-lactam is a phytotoxin. Aztreonam, a synthetic monobactam originally isolated as SQ 26,180 from Chromobacterium violaceum, is the first clinically used monobactam.

## Reactions
* L-Aspartate => 4-Phospho-L-aspartate. ATP + L-Aspartate <=> ADP + 4-Phospho-L-aspartate (R00480, EC 2.7.2.4). Catalysed by aspartate kinase: MELLADRAFT_46905.
* Sulfate => Adenylyl sulfate. ATP + Sulfate <=> Diphosphate + Adenylyl sulfate (R00529, EC 2.7.7.4). Catalysed by sulfate adenylyltransferase: MELLADRAFT_33800.

## Other genes on the map
* MELLADRAFT_50909: hypothetical protein [K00133; EC 1.2.1.11]

## Compounds on the reference map, across all species
S-Adenosyl-L-methionine; Pyruvate; L-Aspartate; Sulfate; L-Arginine; L-Serine; L-Tyrosine; L-Threonine; Adenylyl sulfate; L-Aspartate 4-semialdehyde; Isonocardicin A; 3-(4-Hydroxyphenyl)pyruvate; Nocardicin E; Nocardicin A; 4-Phospho-L-aspartate; (S)-4-Hydroxymandelate; 4-Hydroxyphenylglyoxylate; 2,3,4,5-Tetrahydrodipicolinate; N-Acetyl-L-2-amino-6-oxopimelate; L-4-Hydroxyphenylglycine; SQ 26180; Nocardicin C; Isonocardicin C; Nocardicin G; (2S,4S)-4-Hydroxy-2,3,4,5-tetrahydrodipicolinate; C20911; C20912; C20913; C20914; C20915; C20916; Tabtoxin; Tabtoxinine-beta-lactam; Isotabtoxin; Tabtoxinine-delta-lactam; N1-Acetyl-tabtoxinine-beta-lactam; Sulfazecin; MM 42842; 3alpha-Hydroxy-3-aminoacylmonobactamic acid

## Related pathways
* Alanine, aspartate and glutamate metabolism; Glycine, serine and threonine metabolism; Lysine biosynthesis; Phenylalanine, tyrosine and tryptophan biosynthesis
